# Cell division > meiotic recombination > DNA strand exchange > recombinase (DMC1)

Organism: Oryza sativa Japonica Group
Source: MapMan bin assignment (MapMan store resource 541)

Genes assigned to this bin (2):
- LOC4349763 (meiotic recombination protein DMC1 homolog B)
- LOC4351482 (meiotic recombination protein DMC1 homolog)

Identifier: 13.3.4.1
Parent bin: Cell division > meiotic recombination > DNA strand exchange
